# Alanine, aspartate and glutamate metabolism - Dellaglioa kimchii
KEGG pathway dki00250
Organism: Dellaglioa kimchii (Prokaryotes > Bacteria > Bacilli > Dellaglioa)
Genes are placed on KEGG's reference pathway by orthology. The organism may not use every step.
Only part of this genome's gene assignments is listed here.
Class: Metabolism > Amino acid metabolism

Reactions
  L-Glutamate => L-Glutamine. ATP + L-Glutamate + Ammonia <=> ADP + Orthophosphate + L-Glutamine (R00253, EC 6.3.1.2). Catalysed by glutamine synthetase: glnA (ACE83Q_03005).
  L-Glutamine => Ammonia + L-Glutamate. L-Glutamine + H2O <=> L-Glutamate + Ammonia (R00256, EC 3.5.1.2, 6.3.5.5). Catalysed by carbamoyl-phosphate synthase large subunit: carB (ACE83Q_02410); phosphoribosylformylglycinamidine synthase subunit PurQ / glutaminase: purQ (ACE83Q_02490).
  L-Glutamine => Carbamoyl phosphate. 2 ATP + L-Glutamine + HCO3- + H2O <=> 2 ADP + Orthophosphate + L-Glutamate + Carbamoyl phosphate (R00575, EC 6.3.5.5). Catalysed by carbamoyl-phosphate synthase large subunit: carB.
  L-Glutamine => D-Glucosamine 6-phosphate. L-Glutamine + D-Fructose 6-phosphate <=> L-Glutamate + D-Glucosamine 6-phosphate (R00768, EC 2.6.1.16). Catalysed by glutamine---fructose-6-phosphate transaminase (isomerizing): glmS (ACE83Q_00780).
  L-Glutamine => 5-Phosphoribosylamine. 5-Phosphoribosylamine + Diphosphate + L-Glutamate <=> L-Glutamine + 5-Phospho-alpha-D-ribose 1-diphosphate + H2O (R01072, EC 2.4.2.14). Catalysed by amidophosphoribosyltransferase: purF (ACE83Q_02480).
  L-Aspartate <=> L-Asparagine. ATP + L-Aspartate + L-Glutamine + H2O <=> AMP + Diphosphate + L-Asparagine + L-Glutamate (R00578, EC 6.3.5.4). Catalysed by asparagine synthase (glutamine-hydrolysing): asnB (ACE83Q_01425).
  N6-(1,2-Dicarboxyethyl)-AMP => Fumarate. N6-(1,2-Dicarboxyethyl)-AMP <=> Fumarate + AMP (R01083, EC 4.3.2.2). Catalysed by adenylosuccinate lyase: purB (ACE83Q_02505).
